Polypeptide chain elongation in Dictyobacter vulcani

Class: Protein biosynthesis. Proteins placed by automatic annotation (unreviewed entries).

Other members. Genes: efp_2 (KDW_09250, A0A5J4KGB4), efp_1 (KDW_08840, A0A5J4KIH8)
